Organism: Luteibacter yeojuensis. Proteins placed by automatic annotation (unreviewed entries).

Sub-pathway: 2-hydroxy-3-oxobutyl phosphate from D-ribulose 5-phosphate
Step 1 of 1: 3,4-dihydroxy-2-butanone-4-phosphate synthase (EC 4.1.99.12). Genes: ribB (VI08_15910, A0A0F3KFB8), ribB (HBF32_16500, A0A7X5QX76)
  D-ribulose 5-phosphate = (2S)-2-hydroxy-3-oxobutyl phosphate + formate + H(+) [RHEA:18457]

Sub-pathway: 5-amino-6-(D-ribitylamino)uracil from GTP
Step 2 of 4: diaminohydroxyphosphoribosylaminopyrimidine deaminase (EC 3.5.4.26); 5-amino-6-(5-phosphoribosylamino)uracil reductase (EC 1.1.1.193). Genes: VI08_15925 (A0A0F3KEL4), ribD (HBF32_16515, A0A7X5QXG0)
  2,5-diamino-6-hydroxy-4-(5-phosphoribosylamino)-pyrimidine + H2O + H(+) = 5-amino-6-(5-phospho-D-ribosylamino)uracil + NH4(+) [RHEA:21868]
  5-amino-6-(5-phospho-D-ribitylamino)uracil + NADP(+) = 5-amino-6-(5-phospho-D-ribosylamino)uracil + NADPH + H(+) [RHEA:17845]

Sub-pathway: riboflavin from 2-hydroxy-3-oxobutyl phosphate and 5-amino-6-(D-ribitylamino)uracil
Step 1 of 2: 6,7-dimethyl-8-ribityllumazine synthase (EC 2.5.1.78). Genes: ribH (VI08_15900, A0A0F3KEL1), ribE (HBF32_16490, A0A7X5QX64)
  (2S)-2-hydroxy-3-oxobutyl phosphate + 5-amino-6-(D-ribitylamino)uracil = 6,7-dimethyl-8-(1-D-ribityl)lumazine + phosphate + 2 H2O + H(+) [RHEA:26152]

Pathway: riboflavin biosynthesis (cofactor biosynthesis) in Luteibacter yeojuensis.
